Glycerophospholipid metabolism in Ignisphaera aggregans (strain DSM 17230 / JCM 13409 / AQ1.S1)
Subsystem of Path2Models BMID000000140894, a genome-scale metabolic model of Ignisphaera aggregans (strain DSM 17230 / JCM 13409 / AQ1.S1). It holds 8 reactions and 6 genes.
The model assigns no subsystems; reactions are grouped by the KEGG pathway of their KEGG reaction, so a group may be only a fragment of its pathway. Arrows are two-way because the pipeline did not curate directions.

reaction | equation | compartment | EC | gene rule | PMID
MNXR2803_i: sn-Glycero-3-phosphoethanolamine glycerophosphohydrolase | H2O + sn-glycero-3-phosphoethanolamine zwitterion <=> H(+) + ethanolamine + sn-glycerol 3-phosphate(2-) | intracellular | 3.1.4.2, 3.1.4.46 | Igag_1122 | -
MNXR2802_i: sn-Glycero-3-phosphocholine glycerophosphohydrolase | H2O + L-alpha-glycerophosphocholine <=> H(+) + sn-glycerol 3-phosphate(2-) + choline | intracellular | 3.1.4.2, 3.1.4.46 | Igag_1122 | -
MNXR1099_i: CDP-diacylglycerol:sn-glycerol-3-phosphate 3-phosphatidyltransferase | H(+) + CMP + 3-(3-sn-phosphatidyl)-sn-glycerol 1-phosphate <=> a CDP-diacylglycerol + sn-glycerol 3-phosphate(2-) | intracellular | 2.7.8.5 | Igag_1942 | -
MNXR5890_i: CTP:phosphatidate cytidyltransferase | H(+) + diphosphate(3-) + a CDP-diacylglycerol <=> H(+) + a 1,2-diacylglycerol-3-phosphate + CTP(3-) | intracellular | 2.7.7.41 | MetaCyc_GHAH_1628_MONOMER | -
MNXR1091_i: CTP:2,3-bis-O-(geranylgeranyl)-sn-glycerol-1-phosphate cytidylyltransferase | H(+) + diphosphate(3-) + CDP-2,3-bis-O-(geranylgeranyl)-sn-glycerol <=> H(+) + 2,3-bis-O-(geranylgeranyl)glycerol 1-phosphate(2-) + CTP(3-) | intracellular | 2.7.7.67 | - | -
MNXR57045_i: Geranylgeranyl diphosphate:sn-3-O-(geranylgeranyl)glycerol 1-phosphate geranylgeranyltransferase | Geranylgeranyl diphosphate + sn-3-O-(geranylgeranyl)glycerol 1-phosphate(2-) <=> diphosphate(3-) + 2,3-bis-O-(geranylgeranyl)glycerol 1-phosphate(2-) | intracellular | 2.5.1.42 | MetaCyc_GHAH_1512_MONOMER | -
MNXR57044_i: Geranylgeranyl diphosphate:sn-glyceryl phosphate geranylgeranyltransferase | diphosphate(3-) + sn-3-O-(geranylgeranyl)glycerol 1-phosphate(2-) <=> sn-glycerol 1-phosphate(2-) + Geranylgeranyl diphosphate | intracellular | 2.5.1.41 | MetaCyc_GHAH_64_MONOMER | -
MNXR6571_i: sn-Glycerol-1-phosphate:NADP 2-oxidoreductase | H(+) + NADPH + glycerone phosphate <=> sn-glycerol 1-phosphate(2-) + NADP(+) | intracellular | 1.1.1.261 | MetaCyc_GHAH_47_MONOMER | -